Regulon: AALP_AA1G294000 targets
Species: Arabis alpina
Database: PlantRegMap
Method: promoter scan with the factor's binding motif, no further support

Genes with the motif in their promoter (405):
AALP_AA5G226400 AALP_AA6G345600 GATA AALP_AA7G013000 AALP_AA5G106300 AALP_AA8G516900 AALP_AA5G054300 AALP_AA7G147400 AALP_AA7G133700 AALP_AA1G338900 AALP_AA6G048000 AALP_AA7G013600 AALP_AA2G082200 AALP_AAs64569U000200 AALP_AA3G225900 AALP_AA4G055300 AALP_AA2G065900 AALP_AA1G306900 AALP_AAs45078U000200 AALP_AA8G497500 AALP_AA3G334000 AALP_AA6G239600 AALP_AA1G237900 AALP_AAs58904U000500 AALP_AA8G232800
AALP_AA8G071400 AALP_AA1G071600 AALP_AA8G189600 AALP_AA6G166700 AALP_AAs42226U000300 AALP_AA8G324100 AALP_AA8G005800 AALP_AA7G194800 AALP_AA8G440500 AALP_AA8G511100 AALP_AA4G025500 AALP_AA2G052000 AALP_AA3G336200 AALP_AA8G116200 AALP_AA3G374600 AALP_AAs73563U000100 AALP_AA1G112200 AALP_AA3G333900 AALP_AA8G185300 AALP_AA2G144600 AALP_AAs72716U000100 AALP_AA3G085000 AALP_AA5G223600 AALP_AA5G118400 AALP_AA4G121100
AALP_AA8G008400 AALP_AA5G173100 AALP_AA8G101300 AALP_AA8G071500 AALP_AA3G193000 AALP_AA5G029800 AALP_AA6G176200 AALP_AAs64770U000100 AALP_AA5G122500 AALP_AA3G099300 AALP_AA3G257000 AALP_AAs59258U000100 AALP_AA6G143500 AALP_AA5G119400 AALP_AA6G190900 AALP_AA7G089400 AALP_AA1G342100 AALP_AA6G000400 AALP_AA7G107000 AALP_AA8G335200 AALP_AA3G087800 AALP_AA3G054300 AALP_AA8G058800 AALP_AA7G262600 AALP_AA5G156700
AALP_AA3G255600 AALP_AA5G095900 AALP_AA6G082600 AALP_AA6G166100 AALP_AA4G199700 AALP_AA3G071100 AALP_AAs43732U000100 AALP_AA3G320400 AALP_AAs50386U000200 AALP_AA8G136400 AALP_AA5G007500 AALP_AA6G116700 AALP_AA7G135400 AALP_AAs64727U000100 AALP_AA3G057600 AALP_AA1G220100 AALP_AA1G326200 AALP_AA3G231900 AALP_AA8G146400 AALP_AA7G124800 AALP_AA8G396800 AALP_AA4G209000 AALP_AA1G284400 AALP_AA4G051900 AALP_AAs40476U000100
AALP_AA4G073500 AALP_AA7G071500 AALP_AA2G209800 AALP_AA4G127000 AALP_AA7G139700 AALP_AA4G004000 AALP_AA5G226300 AALP_AA5G176700 AALP_AA7G020900 AALP_AA8G486100 AALP_AA1G259000 AALP_AAs74890U000100 AALP_AA8G266900 AALP_AA4G255900 AALP_AA4G197700 AALP_AA7G119000 AALP_AA1G295900 AALP_AA8G439100 AALP_AA2G186600 AALP_AA3G112200 AALP_AA7G217400 AALP_AA4G260400 AALP_AA6G194900 AALP_AA2G135200 AALP_AA8G300900
AALP_AA8G130500 AALP_AA1G253800 AALP_AA1G225800 AALP_AA8G129600 AALP_AA8G487300 AALP_AA7G019900 AALP_AA8G290700 AALP_AA5G096100 AALP_AA4G113000 AALP_AA2G066600 AALP_AA3G359100 AALP_AA6G044700 AALP_AA8G236200 AALP_AA5G038700 AALP_AA3G326100 AALP_AA2G057900 AALP_AAs55975U000200 AALP_AA6G216900 AALP_AA3G288200 AALP_AA6G160100 AALP_AA4G251100 AALP_AA1G065900 AALP_AA5G223700 AALP_AA5G283500 AALP_AA6G353200
AALP_AA7G145600 AALP_AA4G062200 AALP_AA6G052000 AALP_AAs62651U000200 AALP_AA8G502800 AALP_AA4G064100 AALP_AAs43932U000100 AALP_AA4G159300 AALP_AA7G219500 AALP_AA6G298100 AALP_AA5G100700 AALP_AA6G191700 AALP_AAs55477U000100 AALP_AA3G362200 AALP_AA8G243100 AALP_AAs73464U000100 AALP_AA7G132900 AALP_AA6G355800 AALP_AA6G261900 AALP_AA2G208300 AALP_AAs53509U000100 AALP_AAs45452U000100 AALP_AA6G328600 AALP_AA8G446400 AALP_AA8G272600
AALP_AA8G218400 AALP_AA3G007300 AALP_AA8G174300 AALP_AA5G153700 AALP_AAs40503U000600 AALP_AA2G230200 AALP_AA6G359000 AALP_AA7G171500 AALP_AA4G108700 AALP_AA2G048900 AALP_AA7G118100 AALP_AA5G028400 AALP_AA6G259400 AALP_AA3G019500 AALP_AA6G139000 AALP_AA8G060200 AALP_AA6G299000 AALP_AAs67094U000100 AALP_AA6G209400 AALP_AAs61696U000100 AALP_AA3G221500 AALP_AA7G090700 AALP_AA2G212600 AALP_AA3G096800 AALP_AA6G163500
AALP_AA2G062400 AALP_AA7G159700 AALP_AA4G094800 AALP_AA6G060100 AALP_AA7G270200 AALP_AA8G176100 AALP_AA6G044200 AALP_AA8G265900 AALP_AAs62312U000100 AALP_AA2G229900 AALP_AA3G082800 AALP_AA6G066100 AALP_AA8G000400 AALP_AA2G199800 AALP_AAs73675U000100 AALP_AA2G043500 AALP_AA6G006900 AALP_AA6G082700 AALP_AA8G325600 AALP_AA1G092800 AALP_AA8G135000 AALP_AA6G080300 AALP_AA8G071700 AALP_AA3G032200 AALP_AA6G199100
AALP_AA3G169700 AALP_AA6G045800 AALP_AAs66918U000700 AALP_AA1G081500 AALP_AA7G219300 AALP_AA1G333800 AALP_AA1G237800 AALP_AA4G159900 AALP_AA4G202300 AALP_AAs53917U000100 AALP_AAs64068U000200 AALP_AAs50665U000500 AALP_AA6G234900 AALP_AA1G166000 AALP_AA6G066200 AALP_AA2G128100 AALP_AAs68745U000300 AALP_AA7G207900 AALP_AA1G034100 AALP_AA1G143200 AALP_AA7G260100 AALP_AA7G123100 AALP_AA1G000600 AALP_AA3G172600 AALP_AA4G056500
AALP_AA1G284300 AALP_AAs60910U000300 AALP_AA4G157900 AALP_AA1G189300 AALP_AA5G269500 AALP_AA2G056800 AALP_AA6G016000 AALP_AA1G283500 AALP_AA4G024200 AALP_AA7G246100 AALP_AA6G015900 AALP_AAs49647U000100 AALP_AA6G322800 AALP_AAs60231U000200 AALP_AA6G189600 AALP_AA8G474900 AALP_AA3G164600 AALP_AA6G044600 AALP_AAs60231U000100 AALP_AA4G098300 AALP_AA5G270200 AALP_AA5G271800 AALP_AAs66006U000100 AALP_AA5G009700 AALP_AA3G361900
AALP_AA5G129600 AALP_AA8G232200 AALP_AA8G087700 AALP_AA2G166000 AALP_AA1G064000 AALP_AAs60866U000200 AALP_AAs71510U000100 AALP_AAs66767U000100 AALP_AA1G126500 AALP_AA8G287300 AALP_AA6G147200 AALP_AA6G013600 AALP_AAs54433U000100 AALP_AA2G232500 AALP_AA3G086500 AALP_AAs73869U000100 AALP_AA2G133200 AALP_AA8G368800 AALP_AA3G149200 AALP_AA6G057400 AALP_AA1G155400 AALP_AA1G099500 AALP_AA1G022600 AALP_AA2G119400 AALP_AA1G328100
AALP_AA6G101800 AALP_AA5G288600 AALP_AAs44640U000100 AALP_AA5G047500 AALP_AA1G288400 AALP_AA8G050900 AALP_AA4G210300 AALP_AA1G193400 AALP_AA2G189100 AALP_AA6G096500 AALP_AA7G082600 AALP_AA6G198900 AALP_AA2G082500 AALP_AA3G160100 AALP_AA8G137900 AALP_AA8G418200 AALP_AA1G128200 AALP_AA3G363500 AALP_AA3G170300 AALP_AA5G077600 AALP_AA6G078900 AALP_AA4G112000 AALP_AA7G233000 AALP_AA4G265100 AALP_AA2G070500
AALP_AA7G165700 AALP_AA6G066300 AALP_AA6G044100 AALP_AA4G062000 AALP_AA1G237700 AALP_AA5G101600 AALP_AAs51340U000100 AALP_AA3G256300 AALP_AA5G289800 AALP_AAs60086U000100 AALP_AA5G240800 AALP_AA5G098900 AALP_AA6G204100 AALP_AA2G141600 AALP_AAs53620U000100 AALP_AA6G141500 AALP_AA8G398400 AALP_AA2G159300 AALP_AA5G084900 AALP_AAs72647U000100 AALP_AA1G324500 AALP_AA1G040300 AALP_AA3G121900 AALP_AA5G017700 AALP_AA2G137200
AALP_AA2G018500 AALP_AA6G358800 AALP_AA2G087900 AALP_AA7G117200 AALP_AA5G193800 AALP_AA4G213100 AALP_AA3G374700 AALP_AA4G037500 AALP_AA5G048900 AALP_AA5G250300 AALP_AA8G035400 AALP_AA2G096900 AALP_AA1G065200 AALP_AA7G092700 AALP_AA3G362000 AALP_AAs50068U000100 AALP_AA8G345500 AALP_AA5G034100 AALP_AAs40498U000900 AALP_AA1G256600 AALP_AA1G342000 AALP_AA4G159400 AALP_AA3G065500 AALP_AA7G126700 AALP_AA7G057200
AALP_AA6G161100 AALP_AA6G307500 AALP_AA8G456300 AALP_AA8G020400 AALP_AA3G114300 AALP_AA4G016500 AALP_AA2G031500 AALP_AA1G086000 AALP_AA3G112400 AALP_AAs61759U000100 AALP_AA3G007400 AALP_AA2G110000 AALP_AAs60890U000400 AALP_AA7G177800 AALP_AA8G053800 AALP_AA6G234800 AALP_AA7G093200 AALP_AA7G116800 AALP_AA1G130800 AALP_AA3G122200 AALP_AA1G281200 AALP_AA8G487800 AALP_AA4G261000 AALP_AAs48948U000100 AALP_AA6G149600
AALP_AA3G231700 AALP_AAs42339U000100 AALP_AA6G274700 AALP_AA4G092200 AALP_AA2G132100
